Organism: Chondrus crispus
Source: MapMan bin assignment (Mercator4 X4, Ensembl Plants 39)

Pathogen effector (3):
CHC_T00009177001, CHC_T00008581001, CHC_T00007448001

Tobamovirus multiplication (1):
- CHC_T00010176001 (Arl8)

Symbiont-associated (1):
- CHC_T00004271001 (hypothetical protein)

MapMan bin: External stimuli response > biotic stress
Identifier: 26.6
Parent bin: External stimuli response
Child terms with annotated genes: External stimuli response > biotic stress > pathogen effector (3); External stimuli response > biotic stress > tobamovirus multiplication (1); External stimuli response > biotic stress > symbiont-associated response (1)
